Pyrimidine degradation in Dermabacter vaginalis AD1-86

Genome GCF_001678905.1 (Actinomycetota); 6 of 7 orthologous groups present.

- SsuD, Pyrimidine monooxygenase RutA (COG2141; EC 1.14.99.46): DAD186_RS01450 (WP_065247205.1, 333 aa)
  (1) uracil + FMNH2 + NADH + O2 = (Z)-3-ureidoacrylate + FMN + NAD(+) + H2O + H(+). (2) thymine + FMNH2 + NADH + O2 = (Z)-2-methylureidoacrylate + FMN + NAD(+) + H2O + H(+)
- PncA, Ureidoacrylate amidohydrolase (COG1335; EC 3.5.1.110): DAD186_RS10180 (WP_082991197.1, 205 aa)
  (1) (Z)-3-ureidoacrylate + H2O + H(+) = (Z)-3-aminoacrylate + NH4(+) + CO2. (2) (Z)-2-methylureidoacrylate + H2O + H(+) = (Z)-2-methylaminoacrylate + NH4(+) + CO2
- RidA, Enamine deaminase RidA (COG0251; EC 3.5.99.10): DAD186_RS09300 (WP_065248434.1, 153 aa)
  (1) 2-iminobutanoate + H2O = 2-oxobutanoate + NH4(+). (2) 2-iminopropanoate + H2O = pyruvate + NH4(+)
- YdfG, 3-hydroxy acid dehydrogenase (COG4221; 1.1.1.298;EC 1.1.1.381): DAD186_RS06065 (WP_065248763.1, 277 aa), DAD186_RS08385 (WP_065248281.1, 260 aa), DAD186_RS09065 (WP_065248390.1, 238 aa)
  3-hydroxypropanoate + NADP(+) = 3-oxopropanoate + NADPH + H(+); L-allo-threonine + NADP(+) = aminoacetone + CO2 + NADPH
- RutF, NADH-flavin reductase (COG1853; EC 1.5.1.42): DAD186_RS09705 (WP_157457130.1, 157 aa)
  FMNH2 + NAD(+) = FMN + NADH + 2 H(+)
- UraA, Xanthine/uracil permease (COG2233): DAD186_RS09695 (WP_065248498.1, 439 aa)
Not found in this genome: NfnB (COG0778)
